A KEGG organism pathway
Organism: Microbacterium oxydans (Prokaryotes > Bacteria > Actinomycetota > Microbacterium)
The steps and any description are KEGG's general ones. This genome's genes are matched to them by orthology.

[Reaction sequence 1]
1. Acetyl-CoA + Oxaloacetate <=> Citrate. Citrate + CoA <=> Acetyl-CoA + H2O + Oxaloacetate (R00351, EC 2.3.3.1, 2.3.3.5). Catalysed by citrate synthase: gltA2 (CVS54_02459); 2-methylcitrate synthase: gltA (CVS54_03311).
2. Citrate <=> Isocitrate. Citrate <=> cis-Aconitate + H2O (R01325, EC 4.2.1.3). Catalysed by aconitate hydratase: acnA (CVS54_01783). Then: Isocitrate <=> cis-Aconitate + H2O (R01900, EC 4.2.1.3). Catalysed by aconitate hydratase: acnA. Alternatively: Citrate <=> Isocitrate (R01324, EC 4.2.1.3). Catalysed by aconitate hydratase: acnA.
3. Isocitrate => 2-Oxoglutarate. Isocitrate + NADP+ <=> Oxalosuccinate + NADPH + H+ (R01899, EC 1.1.1.42). Catalysed by isocitrate dehydrogenase: icd (CVS54_01084). Then: Oxalosuccinate <=> 2-Oxoglutarate + CO2 (R00268, EC 1.1.1.42). Catalysed by isocitrate dehydrogenase: icd. Alternatively: Isocitrate + NADP+ <=> 2-Oxoglutarate + CO2 + NADPH + H+ (R00267, EC 1.1.1.42). Catalysed by isocitrate dehydrogenase: icd.
4. 2-Oxoglutarate + Enzyme N6-(lipoyl)lysine => [Dihydrolipoyllysine-residue succinyltransferase] S-succinyldihydrolipoyllysine. 2-Oxoglutarate + Thiamin diphosphate <=> 3-Carboxy-1-hydroxypropyl-ThPP + CO2 (R00621, EC 1.2.4.2). Catalysed by multifunctional 2-oxoglutarate metabolism enzyme: kgd (CVS54_02310). Then: 3-Carboxy-1-hydroxypropyl-ThPP + Enzyme N6-(lipoyl)lysine <=> [Dihydrolipoyllysine-residue succinyltransferase] S-succinyldihydrolipoyllysine + Thiamin diphosphate (R03316, EC 1.2.4.2). Catalysed by multifunctional 2-oxoglutarate metabolism enzyme: kgd. Alternatively: 2-Oxoglutarate + Enzyme N6-(lipoyl)lysine <=> [Dihydrolipoyllysine-residue succinyltransferase] S-succinyldihydrolipoyllysine + CO2 (R01700, EC 1.2.4.2). Catalysed by multifunctional 2-oxoglutarate metabolism enzyme: kgd.
5. [Dihydrolipoyllysine-residue succinyltransferase] S-succinyldihydrolipoyllysine <=> Succinyl-CoA + Enzyme N6-(dihydrolipoyl)lysine. Succinyl-CoA + Enzyme N6-(dihydrolipoyl)lysine <=> CoA + [Dihydrolipoyllysine-residue succinyltransferase] S-succinyldihydrolipoyllysine (R02570, EC 2.3.1.61). Catalysed by multifunctional 2-oxoglutarate metabolism enzyme: kgd.
6. Enzyme N6-(dihydrolipoyl)lysine <=> Enzyme N6-(lipoyl)lysine. Enzyme N6-(dihydrolipoyl)lysine + NAD+ <=> Enzyme N6-(lipoyl)lysine + NADH + H+ (R07618, EC 1.8.1.4). Catalysed by dihydrolipoyl dehydrogenase: lpdC (CVS54_01462), pdhD (CVS54_01765).
7. Succinyl-CoA <=> Succinate. ATP + Succinate + CoA <=> ADP + Orthophosphate + Succinyl-CoA (R00405, EC 6.2.1.5). Catalysed by succinyl-CoA synthetase alpha subunit: sucD (CVS54_01070); succinyl-CoA synthetase beta subunit: sucC (CVS54_01069).
8. Succinate <=> Fumarate. Quinone + Succinate <=> Hydroquinone + Fumarate (R02164, EC 1.3.5.1). Catalysed by succinate dehydrogenase flavoprotein subunit: sdhA_1 (CVS54_00804), sdhA_2 (CVS54_01228); succinate dehydrogenase iron-sulfur subunit: sdhB (CVS54_01227); succinate dehydrogenase cytochrome b subunit: sdhC (CVS54_01230); succinate dehydrogenase membrane anchor subunit: CVS54_01229.
9. Fumarate <=> (S)-Malate. (S)-Malate <=> Fumarate + H2O (R01082, EC 4.2.1.2). Catalysed by fumarate hydratase, class II: fumC (CVS54_02524).
10. (S)-Malate => Oxaloacetate. (S)-Malate + NAD+ <=> Oxaloacetate + NADH + H+ (R00342, EC 1.1.1.37). Catalysed by malate dehydrogenase: mdh (CVS54_00649). Alternatively: (S)-Malate + Quinone <=> Oxaloacetate + Hydroquinone (R00361, EC 1.1.5.4). Catalysed by malate dehydrogenase (quinone): mqo (CVS54_02876).

[Reaction sequence 2]
1. Pyruvate + Thiamin diphosphate => 2-(alpha-Hydroxyethyl)thiamine diphosphate. Pyruvate + Thiamin diphosphate <=> 2-(alpha-Hydroxyethyl)thiamine diphosphate + CO2 (R00014, EC 1.2.4.1). Catalysed by pyruvate dehydrogenase E1 component: aceE (CVS54_01728).
2. 2-(alpha-Hydroxyethyl)thiamine diphosphate + Enzyme N6-(lipoyl)lysine <=> [Dihydrolipoyllysine-residue acetyltransferase] S-acetyldihydrolipoyllysine + Thiamin diphosphate (R03270, EC 1.2.4.1). Catalysed by pyruvate dehydrogenase E1 component: aceE.
3. [Dihydrolipoyllysine-residue acetyltransferase] S-acetyldihydrolipoyllysine <=> Acetyl-CoA + Enzyme N6-(dihydrolipoyl)lysine. Acetyl-CoA + Enzyme N6-(dihydrolipoyl)lysine <=> CoA + [Dihydrolipoyllysine-residue acetyltransferase] S-acetyldihydrolipoyllysine (R02569, EC 2.3.1.12). Catalysed by pyruvate dehydrogenase E2 component (dihydrolipoyllysine-residue acetyltransferase): aceF (CVS54_01764).
Alternative to steps 1-3: Pyruvate => Acetyl-CoA. Pyruvate + CoA + NAD+ <=> Acetyl-CoA + CO2 + NADH + H+ (R00209, EC 1.2.1.104). Catalysed by pyruvate dehydrogenase E1 component: aceE; dihydrolipoyl dehydrogenase: lpdC, pdhD; pyruvate dehydrogenase E2 component (dihydrolipoyllysine-residue acetyltransferase): aceF.
4. Enzyme N6-(dihydrolipoyl)lysine <=> Enzyme N6-(lipoyl)lysine. Reaction R07618 (lpdC, pdhD), as in step 6 of reaction sequence 1.

[Further reactions]
Oxaloacetate => Phosphoenolpyruvate. GTP + Oxaloacetate <=> GDP + Phosphoenolpyruvate + CO2 (R00431, EC 4.1.1.32). Catalysed by phosphoenolpyruvate carboxykinase (GTP): pckG (CVS54_02597).
Oxaloacetate => Phosphoenolpyruvate. ITP + Oxaloacetate <=> IDP + Phosphoenolpyruvate + CO2 (R00726, EC 4.1.1.32). Catalysed by phosphoenolpyruvate carboxykinase (GTP): pckG.
Pyruvate => Oxaloacetate. ATP + Pyruvate + HCO3- <=> ADP + Orthophosphate + Oxaloacetate (R00344, EC 6.4.1.1). Catalysed by pyruvate carboxylase: accA1_1 (CVS54_01468).

[Compounds on the reference map, across all species]
Pyruvate; Acetyl-CoA; 2-Oxoglutarate; Oxaloacetate; Succinate; Thiamin diphosphate; Phosphoenolpyruvate; Succinyl-CoA; Fumarate; (S)-Malate; Citrate; Isocitrate; cis-Aconitate; 2-(alpha-Hydroxyethyl)thiamine diphosphate; Oxalosuccinate; 3-Carboxy-1-hydroxypropyl-ThPP; Enzyme N6-(lipoyl)lysine; Enzyme N6-(dihydrolipoyl)lysine; [Dihydrolipoyllysine-residue succinyltransferase] S-succinyldihydrolipoyllysine; [Dihydrolipoyllysine-residue acetyltransferase] S-acetyldihydrolipoyllysine

The pathway described above: Citrate cycle (TCA cycle) - Microbacterium oxydans
KEGG pathway moy00020
Class: Metabolism > Carbohydrate metabolism

The citrate cycle (TCA cycle, Krebs cycle) is an important aerobic pathway for the final steps of the oxidation of carbohydrates and fatty acids. The cycle starts with acetyl-CoA, the activated form of acetate, derived from glycolysis and pyruvate oxidation for carbohydrates and from beta oxidation of fatty acids. The two-carbon acetyl group in acetyl-CoA is transferred to the four-carbon compound of oxaloacetate to form the six-carbon compound of citrate. In a series of reactions two carbons in citrate are oxidized to CO2 and the reaction pathway supplies NADH for use in the oxidative phosphorylation and other metabolic processes. The pathway also supplies important precursor metabolites including 2-oxoglutarate. At the end of the cycle the remaining four-carbon part is transformed back to oxaloacetate. According to the genome sequence data, many organisms seem to lack genes for the full cycle, but contain genes for specific segments.

[Modules complete in this genome]
Citrate cycle, first carbon oxidation, oxaloacetate => 2-oxoglutarate (M00010)
Citrate cycle, second carbon oxidation, 2-oxoglutarate => oxaloacetate (M00011)
Gluconeogenesis, oxaloacetate => fructose-6P (M00003)
Citrate cycle (TCA cycle, Krebs cycle) (M00009)
Pyruvate oxidation, pyruvate => acetyl-CoA (M00307)
Methylcitrate cycle (M00982)

[Related pathways]
Glycolysis / Gluconeogenesis; Ascorbate and aldarate metabolism; Fatty acid biosynthesis; Fatty acid degradation; Oxidative phosphorylation; Arginine biosynthesis; Alanine, aspartate and glutamate metabolism; Valine, leucine and isoleucine degradation; Tyrosine metabolism; D-Amino acid metabolism; Glyoxylate and dicarboxylate metabolism
